One subsystem of EMBL GEMs Chitinophaga costaii A37T2, a genome-scale metabolic model of Chitinophaga costaii A37T2: 12 reactions and 17 genes.
The model file names no subsystems; reactions are grouped by the subsystem or pathway that their identifiers have in BiGG, VMH, KEGG or MetaCyc, so a group may be only a fragment of its pathway.

reaction | equation | compartment | EC | gene rule | PMID
L-Lactate dehydrogenase (ubiquinone) | L-Lactate + Ubiquinone-8 => Pyruvate + Ubiquinol-8 | cytosol | 1.1.2.3 | WP_089712115.1 and WP_089714199.1 and WP_089714829.1 | -
Pyruvate oxidase | H2O + Pyruvate + Ubiquinone-8 => Acetate + CO2 + Ubiquinol-8 | cytosol | - | WP_089710050.1 | -
L-Lactate dehydrogenase (menaquinone) | L-Lactate + Menaquinone 8 => Menaquinol 8 + Pyruvate | cytosol | 1.1.2.3 | WP_089712115.1 and WP_089714199.1 and WP_089714829.1 | -
NADH dehydrogenase (menaquinone-8 & 0 protons) | H+ + Menaquinone 8 + NADH => Menaquinol 8 + NAD+ | cytosol | - | WP_089708624.1 | -
NADH dehydrogenase (ubiquinone-8 ) | H+ + NADH + Ubiquinone-8 => NAD+ + Ubiquinol-8 | cytosol | - | WP_089708624.1 | -
NADPH Quinone Reductase (Ubiquinone-8) | H+ + NADPH + Ubiquinone-8 => NADP+ + Ubiquinol-8 | cytosol | - | WP_089707747.1 or WP_089710510.1 | -
NADPH Quinone Reductase (Menaquinone-8) | H+ + Menaquinone 8 + NADPH => Menaquinol 8 + NADP+ | cytosol | - | WP_089710510.1 | -
QRr | H+ + NADPH + Ubiquinone => NADP+ + Ubiquinol | cytosol | - | WP_089709458.1 | -
Thioredoxin reductase (NADPH) | H+ + NADPH + Oxidized thioredoxin => NADP+ + Reduced thioredoxin | cytosol | 1.8.1.9 | WP_089708583.1 or WP_089711428.1 or WP_089712367.1 or WP_089714306.1 or WP_089715196.1 or WP_089715579.1 or (WP_089708526.1 and WP_089712367.1) or (WP_089712367.1 and WP_089712557.1) or (WP_089712367.1 and WP_089713494.1) or (WP_089712367.1 and WP_089714306.1) | -
NADH dehydrogenase (demethylmenaquinone-8 & 0 protons) | 2-Demethylmenaquinone 8 + H+ + NADH => 2-Demethylmenaquinol 8 + NAD+ | cytosol | - | WP_089708624.1 | -
Trimethylamine N-oxide reductase (demethylmenaquinol 8) | 2-Demethylmenaquinol 8 [cytosol] + H+ [extracellular space] + Trimethylamine N-oxide [extracellular space] => 2-Demethylmenaquinone 8 [cytosol] + H2O [extracellular space] + Trimethylamine [extracellular space] | several | - | - | -
NADPH Quinone Reductase (2-Demethylmenaquinone-8) | 2-Demethylmenaquinone 8 + H+ + NADPH => 2-Demethylmenaquinol 8 + NADP+ | cytosol | - | WP_089710510.1 | -

Genes: WP_089712115.1, WP_089714199.1, WP_089714829.1, WP_089708624.1, WP_089707747.1, WP_089710510.1, WP_089710050.1, WP_089709458.1, WP_089708583.1, WP_089711428.1, WP_089712367.1, WP_089714306.1, WP_089715196.1, WP_089715579.1, WP_089708526.1, WP_089712557.1, WP_089713494.1

Subsystem: Oxidative Phosphorylation